Organism: Anas platyrhynchos platyrhynchos. Proteins placed by automatic annotation (unreviewed entries).

Sub-pathway: phosphatidylcholine from phosphocholine
Step 1 of 2: choline-phosphate cytidylyltransferase (EC 2.7.7.15). Genes: PCYT1A (U3I6B7), PCYT1B (U3IS01)
  phosphocholine + CTP + H(+) = CDP-choline + diphosphate [RHEA:18997]

Not placed at a step:
Member: phosphatidylethanolamine N-methyltransferase (EC 2.1.1.17); phosphatidyl-N-methylethanolamine N-methyltransferase (EC 2.1.1.71). Genes: PEMT (A0A493TIB6)
  a 1,2-diacyl-sn-glycero-3-phosphoethanolamine + S-adenosyl-L-methionine = a 1,2-diacyl-sn-glycero-3-phospho-N-methylethanolamine + S-adenosyl-L-homocysteine + H(+) [RHEA:11164]
  a 1,2-diacyl-sn-glycero-3-phospho-N-methylethanolamine + S-adenosyl-L-methionine = a 1,2-diacyl-sn-glycero-3-phospho-N,N-dimethylethanolamine + S-adenosyl-L-homocysteine + H(+) [RHEA:32735]
  a 1,2-diacyl-sn-glycero-3-phospho-N,N-dimethylethanolamine + S-adenosyl-L-methionine = a 1,2-diacyl-sn-glycero-3-phosphocholine + S-adenosyl-L-homocysteine + H(+) [RHEA:32739]
  1,2-di-(9Z-octadecenoyl)-sn-glycero-3-phosphoethanolamine + S-adenosyl-L-methionine = 1,2-di-(9Z-octadecenoyl)-sn-glycero-3-phospho-N-methylethanolamine + S-adenosyl-L-homocysteine + H(+) [RHEA:70619]
  1,2-di-(9Z-octadecenoyl)-sn-glycero-3-phospho-N,N-dimethylethanolamine + S-adenosyl-L-methionine = 1,2-di-(9Z-octadecenoyl)-sn-glycero-3-phosphocholine + S-adenosyl-L-homocysteine + H(+) [RHEA:70623]
  1,2-di-(9Z,12Z,15Z-octadecatrienoyl)-sn-glycero-3-phospho-N-methylethanolamine + S-adenosyl-L-methionine = 1,2-di-(9Z,12Z,15Z-octadecatrienoyl)-sn-glycero-3-phospho-N,N-dimethylethanolamine + S-adenosyl-L-homocysteine + H(+) [RHEA:70755]
  1-hexadecanoyl-2-(4Z,7Z,10Z,13Z,16Z,19Z-docosahexaenoyl)-sn-glycero-3-phospho-N,N-dimethylethanolamine + S-adenosyl-L-methionine = 1-hexadecanoyl-2-(4Z,7Z,10Z,13Z,16Z,19Z-docosahexaenoyl)-sn-glycero-3-phosphocholine + S-adenosyl-L-homocysteine + H(+) [RHEA:70771]
  1,2-di-(9Z,12Z,15Z-octadecatrienoyl)-sn-glycero-3-phosphoethanolamine + S-adenosyl-L-methionine = 1,2-di-(9Z,12Z,15Z-octadecatrienoyl)-sn-glycero-3-phospho-N-methylethanolamine + S-adenosyl-L-homocysteine + H(+) [RHEA:70751]
  1,2-di-(9Z,12Z-octadecadienoyl)-sn-glycero-3-phospho-N-methylethanolamine + S-adenosyl-L-methionine = 1,2-di-(9Z,12Z-octadecadienoyl)-sn-glycero-3-phospho-N,N-dimethylethanolamine + S-adenosyl-L-homocysteine + H(+) [RHEA:70743]
  1,2-di-(9Z,12Z,15Z-octadecatrienoyl)-sn-glycero-3-phospho-N,N-dimethylethanolamine + S-adenosyl-L-methionine = 1,2-di-(9Z,12Z,15Z-octadecatrienoyl)-sn-glycero-3-phosphocholine + S-adenosyl-L-homocysteine + H(+) [RHEA:70759]
  1-hexadecanoyl-2-(4Z,7Z,10Z,13Z,16Z,19Z-docosahexaenoyl)-sn-glycero-3-phosphoethanolamine + S-adenosyl-L-methionine = 1-hexadecanoyl-2-(4Z,7Z,10Z,13Z,16Z,19Z-docosahexaenoyl)-sn-glycero-3-phospho-N-methylethanolamine + S-adenosyl-L-homocysteine + H(+) [RHEA:70763]
  1-hexadecanoyl-2-(4Z,7Z,10Z,13Z,16Z,19Z-docosahexaenoyl)-sn-glycero-3-phospho-N-methylethanolamine + S-adenosyl-L-methionine = 1-hexadecanoyl-2-(4Z,7Z,10Z,13Z,16Z,19Z-docosahexaenoyl)-sn-glycero-3-phospho-N,N-dimethylethanolamine + S-adenosyl-L-homocysteine + H(+) [RHEA:70767]
  1,2-di-(9Z,12Z-octadecadienoyl)-sn-glycero-3-phosphoethanolamine + S-adenosyl-L-methionine = 1,2-di-(9Z,12Z-octadecadienoyl)-sn-glycero-3-phospho-N-methylethanolamine + S-adenosyl-L-homocysteine + H(+) [RHEA:70739]
  1,2-di-(9Z,12Z-octadecadienoyl)-sn-glycero-3-phospho-N,N-dimethylethanolamine + S-adenosyl-L-methionine = 1,2-di-(9Z,12Z-octadecadienoyl)-sn-glycero-3-phosphocholine + S-adenosyl-L-homocysteine + H(+) [RHEA:70747]
  1,2-di-(9Z-octadecenoyl)-sn-glycero-3-phospho-N-methylethanolamine + S-adenosyl-L-methionine = 1,2-di-(9Z-octadecenoyl)-sn-glycero-3-phospho-N,N-dimethylethanolamine + S-adenosyl-L-homocysteine + H(+) [RHEA:46112]
Member: phosphatidylethanolamine N-methyltransferase (EC 2.1.1.17); phosphatidyl-N-methylethanolamine N-methyltransferase (EC 2.1.1.71). Genes: PEMT (A0A493SSM9)
  a 1,2-diacyl-sn-glycero-3-phosphoethanolamine + S-adenosyl-L-methionine = a 1,2-diacyl-sn-glycero-3-phospho-N-methylethanolamine + S-adenosyl-L-homocysteine + H(+) [RHEA:11164]
  a 1,2-diacyl-sn-glycero-3-phospho-N,N-dimethylethanolamine + S-adenosyl-L-methionine = a 1,2-diacyl-sn-glycero-3-phosphocholine + S-adenosyl-L-homocysteine + H(+) [RHEA:32739]
  a 1,2-diacyl-sn-glycero-3-phospho-N-methylethanolamine + S-adenosyl-L-methionine = a 1,2-diacyl-sn-glycero-3-phospho-N,N-dimethylethanolamine + S-adenosyl-L-homocysteine + H(+) [RHEA:32735]
  1,2-di-(9Z-octadecenoyl)-sn-glycero-3-phospho-N-methylethanolamine + S-adenosyl-L-methionine = 1,2-di-(9Z-octadecenoyl)-sn-glycero-3-phospho-N,N-dimethylethanolamine + S-adenosyl-L-homocysteine + H(+) [RHEA:46112]
  1-hexadecanoyl-2-(4Z,7Z,10Z,13Z,16Z,19Z-docosahexaenoyl)-sn-glycero-3-phosphoethanolamine + S-adenosyl-L-methionine = 1-hexadecanoyl-2-(4Z,7Z,10Z,13Z,16Z,19Z-docosahexaenoyl)-sn-glycero-3-phospho-N-methylethanolamine + S-adenosyl-L-homocysteine + H(+) [RHEA:70763]
  1,2-di-(9Z,12Z-octadecadienoyl)-sn-glycero-3-phospho-N-methylethanolamine + S-adenosyl-L-methionine = 1,2-di-(9Z,12Z-octadecadienoyl)-sn-glycero-3-phospho-N,N-dimethylethanolamine + S-adenosyl-L-homocysteine + H(+) [RHEA:70743]
  1-hexadecanoyl-2-(4Z,7Z,10Z,13Z,16Z,19Z-docosahexaenoyl)-sn-glycero-3-phospho-N-methylethanolamine + S-adenosyl-L-methionine = 1-hexadecanoyl-2-(4Z,7Z,10Z,13Z,16Z,19Z-docosahexaenoyl)-sn-glycero-3-phospho-N,N-dimethylethanolamine + S-adenosyl-L-homocysteine + H(+) [RHEA:70767]
  1,2-di-(9Z,12Z,15Z-octadecatrienoyl)-sn-glycero-3-phosphoethanolamine + S-adenosyl-L-methionine = 1,2-di-(9Z,12Z,15Z-octadecatrienoyl)-sn-glycero-3-phospho-N-methylethanolamine + S-adenosyl-L-homocysteine + H(+) [RHEA:70751]
  1,2-di-(9Z-octadecenoyl)-sn-glycero-3-phosphoethanolamine + S-adenosyl-L-methionine = 1,2-di-(9Z-octadecenoyl)-sn-glycero-3-phospho-N-methylethanolamine + S-adenosyl-L-homocysteine + H(+) [RHEA:70619]
  1,2-di-(9Z,12Z-octadecadienoyl)-sn-glycero-3-phosphoethanolamine + S-adenosyl-L-methionine = 1,2-di-(9Z,12Z-octadecadienoyl)-sn-glycero-3-phospho-N-methylethanolamine + S-adenosyl-L-homocysteine + H(+) [RHEA:70739]
  1,2-di-(9Z,12Z-octadecadienoyl)-sn-glycero-3-phospho-N,N-dimethylethanolamine + S-adenosyl-L-methionine = 1,2-di-(9Z,12Z-octadecadienoyl)-sn-glycero-3-phosphocholine + S-adenosyl-L-homocysteine + H(+) [RHEA:70747]
  1,2-di-(9Z,12Z,15Z-octadecatrienoyl)-sn-glycero-3-phospho-N,N-dimethylethanolamine + S-adenosyl-L-methionine = 1,2-di-(9Z,12Z,15Z-octadecatrienoyl)-sn-glycero-3-phosphocholine + S-adenosyl-L-homocysteine + H(+) [RHEA:70759]
  1,2-di-(9Z,12Z,15Z-octadecatrienoyl)-sn-glycero-3-phospho-N-methylethanolamine + S-adenosyl-L-methionine = 1,2-di-(9Z,12Z,15Z-octadecatrienoyl)-sn-glycero-3-phospho-N,N-dimethylethanolamine + S-adenosyl-L-homocysteine + H(+) [RHEA:70755]
  1,2-di-(9Z-octadecenoyl)-sn-glycero-3-phospho-N,N-dimethylethanolamine + S-adenosyl-L-methionine = 1,2-di-(9Z-octadecenoyl)-sn-glycero-3-phosphocholine + S-adenosyl-L-homocysteine + H(+) [RHEA:70623]
  1-hexadecanoyl-2-(4Z,7Z,10Z,13Z,16Z,19Z-docosahexaenoyl)-sn-glycero-3-phospho-N,N-dimethylethanolamine + S-adenosyl-L-methionine = 1-hexadecanoyl-2-(4Z,7Z,10Z,13Z,16Z,19Z-docosahexaenoyl)-sn-glycero-3-phosphocholine + S-adenosyl-L-homocysteine + H(+) [RHEA:70771]

Pathway: phosphatidylcholine biosynthesis (phospholipid metabolism) in Anas platyrhynchos platyrhynchos.
